Organism: Sus scrofa

Inferred computationally, by protein orthology, from the curated human pathway; names of forms and residue numbers follow that pathway's proteins.

Steps, following the curated links (steps without a link are placed after those that make their inputs):

Step 1. IGFBP4 binds IGF forming IGF:IGFBP4
Inputs: IGFBP4 + Homologues of IGF2(25-91)
Outputs: IGF:IGFBP4
Takes place in: extracellular region
Where:
  Homologues of IGF2(25-91) = any of IGF2(25-91)
  IGF:IGFBP4 = complex of IGFBP4, Homologues of IGF2(25-91)
References, PMID: 7683646, 8781553, 15642270, 12904166, 17047378, 7519608, 7689487, 12466191, 12379487
Followed by: step 2

Step 2. PAAP-A proteolyzes IGF:IGFBP4
Inputs: IGF:IGFBP4
Outputs: IGFBP4(22-156) + IGFBP4(157-237) + Homologues of IGF2(25-91)
Takes place in: extracellular region
Catalyst: PAPPA,PAPPA2, metalloendopeptidase activity (EC 3.4.24.-)
Where:
  PAPPA,PAPPA2 = any of PAPPA, PAPPA2
References, PMID: 10077652, 11158056, 12904166, 17047378, 17312271, 12241545, 10898936, 17249697, 12466191, 12379487

Step 3. IGFBP2 binds IGF forming IGF:IGFBP2
Inputs: IGFBP2 + Homologues of IGF2(25-91)
Outputs: IGF:IGFBP2
Takes place in: extracellular region
Where:
  IGF:IGFBP2 = complex of IGFBP2, Homologues of IGF2(25-91)
References, PMID: 7683646, 7543116, 10912521, 17047378, 17985932, 7519608, 2479552, 7689487, 11751371, 12466191, 12379487

Step 4. IGFBP1 binds IGF forming IGF:IGFBP1
Inputs: Homologues of IGF2(25-91) + IGFBP1
Outputs: IGF:IGFBP1
Takes place in: extracellular region
Where:
  IGF:IGFBP1 = complex of Homologues of IGF2(25-91), IGFBP1
References, PMID: 7683646, 8781553, 7543116, 17047378, 7519608, 7689487, 9733769, 12466191, 12379487

Step 5. IGFBP6 binds IGF forming IGF:IGFBP6
Inputs: IGFBP6 + Homologues of IGF2(25-91)
Outputs: IGF:IGFBP6
Takes place in: extracellular region
Where:
  IGF:IGFBP6 = complex of IGFBP6, Homologues of IGF2(25-91)
References, PMID: 7683646, 8781553, 7525263, 15525596, 15308688, 10951195, 17047378, 7689487, 12466191, 12379487

Step 6. FAM20C phosphorylates FAM20C substrates
Inputs: 105 ATP + FAM20C:FAM20C substrates
Outputs: 105 ADP + FAM20C:Phosphorylated FAM20C substrates
Takes place in: endoplasmic reticulum lumen
Catalyst: FAM20C:FAM20C substrates, protein serine/threonine kinase activity (active unit: FAM20C) (EC 2.7.11.-)
Activators (+): FAM20C:FAM20A
Where:
  FAM20C:FAM20C substrates = complex of FAM20C, FAM20C substrates
  FAM20C substrates = any of ADAM10, AFP, AHSG, ALB, AMBN, AMELX, AMTN, ANO8(2-1232), APLP2, APOA1, APOA2, APOA5, APOB(28-4563), APOE, Homologues of APOL1, Homologues of APP, BMP15, BMP4, BPIFB2, C3(23-1663), C4A(20-675), CALU, CDH2, CHGB, CHRDL1, CKAP4, CP, CSF1, CST3, CCN1, DMP1, DNAJC3, ENAM, EVA1A, FGA, FGF23, FGG, FN1, FSTL1, FUCA2, F5(29-2224), GAS6, GOLM1, GPC3, HRC, HSP90B1, IGFBP1, IGFBP3, IGFBP4, Homologues of IGFBP5, IGFBP7, IL6, ITIH2, KNG1(19-644), KTN1, MEGF11(22-1786), LGALS1, LTBP1, MATN3, MBTPS1, MELTF, MEN1, MEPE, MFGE8, MGAT4A, MIA3, MSLN, MXRA8, NOTUM, NUCB1, P4HB, PCSK9, PDIA6, PENK, PNPLA2, PRKCSH, PROC, PRSS23, QSOX1, RCN1, SCG2, SCG3, SDC2, SERPINA1, SERPINC1, SERPIND1, SHISA5, SPARCL1, SPP1, SPP2, STC2, TF, A0A5G2QCF0, TIMP1, TMEM132A, TNC, VCAN, VGF, VWA1, WFS1
  Homologues of APOL1 = any of LOC100156062, LOC106510284
  Homologues of APP = any of APP(18-770)
  Homologues of IGFBP5 = any of IGFBP5
  FAM20C:Phosphorylated FAM20C substrates = complex of FAM20C, FAM20C products
  FAM20C products = any of p-ADAM10, p-AFP, p-AHSG, p-ALB, p-AMBN, phospho-AMEL (AMELX), p-AMTN, p-ANO8, p-APLP2, p-APOA1, p-APOA2, p-APOA5, phospho-APOB, p-APOE, Homologues of p-APOL1, Homologues of p-APP, phospho-BMP15, p-BMP4, phospho-BPIFB2, p-C3, p-C4A, p-CALU, p-CDH2, p-CHGB, phospho-CHRDL1, phospho-CKAP4, p-CP, p-CSF1, p-CST3, phospho-CCN1, p-DMP1, phospho-DNAJC3, p-ENAM, p-EVA1A, p-FGA, p-FGF23, p-FGG, p-FN1, p-FSTL1, p-FUCA2, phospho-F5, p-GAS6, phospho-GOLM1, p-GPC3, p-HRC, p-HSP90B1, phospho-IGFBP1, p-IGFBP3, phospho-IGFBP4, Homologues of p-IGFBP5, phospho-IGFBP7, p-IL6, phospho-ITIH2, p-KNG1, p-KTN1, phospho-MEGF11, p-LGALS1, p-LTBP1, phospho-MATN3, p-MBTPS1, p-MELTF, p-MEN1, p-MEPE, p-MFGE8, p-MGAT4A, p-MIA3, p-MSLN, phospho-MXRA8, p-NOTUM, p-NUCB1, p-P4HB, phospho-PCSK9, p-PDIA6, phospho-PENK, phospho-PNPLA2, phospho-PRKCSH, p-PROC, phospho-PRSS23, p-QSOX1, p-RCN1, p-SCG2, p-SCG3, p-SDC2, p-SERPINA1, p-SERPINC1, p-SERPIND1, p-SHISA5, p-SPARCL1, p-SPP1, p-SPP2, p-STC2, p-TF, p-TGOLN2 homologue A0A5G2QCF0, p-TIMP1, phospho-TMEM132A, p-TNC, p-VCAN, p-VGF, p-VWA1, p-WFS1
  p-ADAM10: with phosphorylated residue
  p-AFP: with phosphorylated residue
  p-AHSG: with phosphorylated residue
  p-ALB: with phosphorylated residue
  p-AMBN: with phosphorylated residue
  phospho-AMEL (AMELX): with phosphorylated residue
  p-AMTN: with phosphorylated residue
  p-ANO8: with phosphorylated residue
  p-APLP2: with phosphorylated residue
  p-APOA1: with phosphorylated residue
  p-APOA2: with phosphorylated residue
  p-APOA5: with phosphorylated residue
  phospho-APOB: with phosphorylated residue
  p-APOE: with phosphorylated residue
  Homologues of p-APOL1 = any of phospho-LOC100156062, phospho-LOC106510284
  phospho-LOC100156062: with phosphorylated residue
  phospho-LOC106510284: with phosphorylated residue
  Homologues of p-APP = any of p-APP
  p-APP: with phosphorylated residue
  phospho-BMP15: with phosphorylated residue
  p-BMP4: with phosphorylated residue
  phospho-BPIFB2: with phosphorylated residue
  p-C3: with phosphorylated residue
  p-C4A: with phosphorylated residue
  p-CALU: with phosphorylated residue
  p-CDH2: with phosphorylated residue
  p-CHGB: with phosphorylated residue
  phospho-CHRDL1: with phosphorylated residue
  phospho-CKAP4: with phosphorylated residue
  p-CP: with phosphorylated residue
  p-CSF1: with phosphorylated residue
  p-CST3: with phosphorylated residue
  phospho-CCN1: with phosphorylated residue
  p-DMP1: with phosphorylated residue
  phospho-DNAJC3: with phosphorylated residue
  p-ENAM: with phosphorylated residue
  p-EVA1A: with phosphorylated residue
  p-FGA: with phosphorylated residue
  p-FGF23: with phosphorylated residue
  p-FGG: with phosphorylated residue
  p-FN1: with phosphorylated residue
  p-FSTL1: with phosphorylated residue
  p-FUCA2: with phosphorylated residue
  phospho-F5: with phosphorylated residue
  p-GAS6: with phosphorylated residue
  phospho-GOLM1: with phosphorylated residue
  p-GPC3: with phosphorylated residue
  p-HRC: with phosphorylated residue
  p-HSP90B1: with phosphorylated residue
  phospho-IGFBP1: with phosphorylated residue
  p-IGFBP3: with phosphorylated residue
  phospho-IGFBP4: with phosphorylated residue
  Homologues of p-IGFBP5 = any of phospho-IGFBP5
  phospho-IGFBP5: with phosphorylated residue
  phospho-IGFBP7: with phosphorylated residue
  p-IL6: with phosphorylated residue
  phospho-ITIH2: with phosphorylated residue
  p-KNG1: with phosphorylated residue
  p-KTN1: with phosphorylated residue
  phospho-MEGF11: with phosphorylated residue
  p-LGALS1: with phosphorylated residue
  p-LTBP1: with phosphorylated residue
  phospho-MATN3: with phosphorylated residue
  p-MBTPS1: with phosphorylated residue
  p-MELTF: with phosphorylated residue
  p-MEN1: with phosphorylated residue
  p-MEPE: with phosphorylated residue
  p-MFGE8: with phosphorylated residue
  p-MGAT4A: with phosphorylated residue
  p-MIA3: with phosphorylated residue
  p-MSLN: with phosphorylated residue
  phospho-MXRA8: with phosphorylated residue
  p-NOTUM: with phosphorylated residue
  p-NUCB1: with phosphorylated residue
  p-P4HB: with phosphorylated residue
  phospho-PCSK9: with phosphorylated residue
  p-PDIA6: with phosphorylated residue
  phospho-PENK: with phosphorylated residue
  phospho-PNPLA2: with phosphorylated residue
  phospho-PRKCSH: with phosphorylated residue
  p-PROC: with phosphorylated residue
  phospho-PRSS23: with phosphorylated residue
  p-QSOX1: with phosphorylated residue
  p-RCN1: with phosphorylated residue
  p-SCG2: with phosphorylated residue
  p-SCG3: with phosphorylated residue
  p-SDC2: with phosphorylated residue
  p-SERPINA1: with phosphorylated residue
  p-SERPINC1: with phosphorylated residue
  p-SERPIND1: with phosphorylated residue
  p-SHISA5: with phosphorylated residue
  p-SPARCL1: with phosphorylated residue
  p-SPP1: with phosphorylated residue
  p-SPP2: with phosphorylated residue
  p-STC2: with phosphorylated residue
  p-TF: with phosphorylated residue
  p-TGOLN2 homologue A0A5G2QCF0: with phosphorylated residue
  p-TIMP1: with phosphorylated residue
  phospho-TMEM132A: with phosphorylated residue
  p-TNC: with phosphorylated residue
  p-VCAN: with phosphorylated residue
  p-VGF: with phosphorylated residue
  p-VWA1: with phosphorylated residue
  p-WFS1: with phosphorylated residue
  FAM20C:FAM20A = complex of FAM20C, FAM20A
References, PMID: 22582013, 26091039, 25789606

Members (108): A0A5G2QCF0, ADAM10, AFP, AHSG, ALB, AMBN, AMELX, AMTN, ANO8, APLP2, APOA1, APOA2, APOA5, APOB, APOE, APP, BMP15, BMP4, BPIFB2, C3, C4A, CALU, CCN1, CDH2, CHGB, CHRDL1, CKAP4, CP, CSF1, CST3, DMP1, DNAJC3, ENAM, EVA1A, F5, FAM20A, FAM20C, FGA, FGF23, FGG, FN1, FSTL1, FUCA2, GAS6, GOLM1, GPC3, HRC, HSP90B1, IGF2, IGFBP1, IGFBP2, IGFBP3, IGFBP4, IGFBP5, IGFBP6, IGFBP7, IL6, ITIH2, KNG1, KTN1, LGALS1, LOC100156062, LOC106510284, LTBP1, MATN3, MBTPS1, MEGF11, MELTF, MEN1, MEPE, MFGE8, MGAT4A, MIA3, MSLN, MXRA8, NOTUM, NUCB1, P4HB, PAPPA, PAPPA2, PCSK9, PDIA6, PENK, PNPLA2, PRKCSH, PROC, PRSS23, QSOX1, RCN1, SCG2, SCG3, SDC2, SERPINA1, SERPINC1, SERPIND1, SHISA5, SPARCL1, SPP1, SPP2, STC2, TF, TIMP1, TMEM132A, TNC, VCAN, VGF, VWA1, WFS1

These steps make up the pathway: Regulation of IGF Activity by IGFBP
Reactome R-SSC-381426

Part of: Metabolism of proteins

References, PMID: 12904166, 17047378, 11606061, 11751371, 12466191, 12379487